Organism: Bombilactobacillus mellifer. Proteins placed by automatic annotation (unreviewed entries).

Member: UDP-glucose 4-epimerase (EC 5.1.3.2). Genes: galE (JG30_13250, A0A0F4LPY5)
  UDP-alpha-D-glucose = UDP-alpha-D-galactose [RHEA:22168]

Pathway: galactose metabolism (carbohydrate metabolism) in Bombilactobacillus mellifer.
